RIP-mediated NFkB activation via ZBP1

Organism: Sus scrofa
Source: Reactome R-SSC-1810476

Inferred computationally, by protein orthology, from the curated human pathway; names of forms and residue numbers follow that pathway's proteins.

Evidence (PubMed): 19590578, 18941233

Parent pathway: ZBP1(DAI) mediated induction of type I IFNs

Steps in order:

Step 1: Active IKK Complex phosphorylates NF-kappa-B inhibitor
Equation: NFkB inhibitor:NFkB complex + 4 ATP → 4 ADP + NFKB1(1-433), NFKB2(1-454):RELA + Phospho-NF-kappaB Inhibitor
Location: cytosol
Catalyst: IKBKG:p-S176,S180-CHUK:p-S177,S181-IKBKB, protein serine/threonine kinase activity (active unit: phospho-IKBKB) (EC 2.7.11.-)
Inhibitors (-): NKIRAS
Where:
  NFkB inhibitor:NFkB complex = complex of NFKB1(1-433), NFKB2(1-454):RELA, IkB
  NFKB1(1-433), NFKB2(1-454):RELA = complex of NFkB, RELA
  NFkB = any of NFKB1(1-433), NFKB2_tv2(1-454)
  IkB = any of NFKBIA, NFKBIB
  Phospho-NF-kappaB Inhibitor = any of phospho-NFKBIA {O-phospho-L-serine at 32, O-phospho-L-serine at 36}, phospho-NFKBIB {O-phospho-L-serine at 19, O-phospho-L-serine at 23}
  IKBKG:p-S176,S180-CHUK:p-S177,S181-IKBKB = complex of phospho-IKBKB, IKBKG, p-S176,S180-CHUK
  phospho-IKBKB: with O-phospho-L-serine at 177, O-phospho-L-serine at 181
  p-S176,S180-CHUK: with O-phospho-L-serine at 176, O-phospho-L-serine at 180
  NKIRAS = any of NKIRAS1, NKIRAS2
Evidence (PubMed): 10723127, 12221085, 17047224, 19666475, 27701768
Follows, from another pathway: NF-kappa-B inhibitor binds NF-kappa-B complex (in TAK1-dependent IKK and NF-kappa-B activation)
Leads to: step 2
Leads on, in another pathway, to: NF-kappa-B complex is transported from cytosol to nucleus (in TAK1-dependent IKK and NF-kappa-B activation)

Step 2: NFkB complex translocates from the cytosol to the nucleus
Equation: NFKB1(1-433), NFKB2(1-454):RELA [cytosol] → NFKB1(1-433), NFKB2(1-454):RELA [nucleoplasm]
Activators (+): DHX9:CpG:MyD88 [cytosol]
Where:
  DHX9:CpG:MyD88 = complex of DHX9:CpG, MYD88
  DHX9:CpG = complex of DHX9, Unmethylated CpG DNA
Evidence (PubMed): 20696886, 19590578, 15145317, 16056267

Participating genes (12): CHUK, DHX9, IKBKB, IKBKG, MYD88, NFKB1, NFKB2, NFKBIA, NFKBIB, NKIRAS1, NKIRAS2, RELA